MapMan bin: Protein homeostasis > proteolysis > metallopeptidase activities > FtsH endopeptidase activities > FtsH mitochondrial protease complexes
Species: Chenopodium quinoa
Database: MapMan bin assignment (MapMan store resource 546)
Identifier: 19.4.5.8.1
Parent bin: Protein homeostasis > proteolysis > metallopeptidase activities > FtsH endopeptidase activities
Child terms with annotated genes: Protein homeostasis > proteolysis > metallopeptidase activities > FtsH endopeptidase activities > FtsH mitochondrial protease complexes > i-AAA protease activities (4); Protein homeostasis > proteolysis > metallopeptidase activities > FtsH endopeptidase activities > FtsH mitochondrial protease complexes > m-AAA protease heterodimers (4)

Protein homeostasis > proteolysis > metallopeptidase activities > FtsH endopeptidase activities > FtsH mitochondrial protease complexes > i-AAA protease activities (4):
aur62006144-ra, aur62009133-ra, aur62019344-ra, aur62039121-ra

Protein homeostasis > proteolysis > metallopeptidase activities > FtsH endopeptidase activities > FtsH mitochondrial protease complexes > m-AAA protease heterodimers (4):
- aur62009544-ra
- aur62032526-ra
- aur62017458-ra
- aur62001758-ra
